Cell wall organisation > cellulose > cellulose synthase complex (CSC) > CSC trafficking
Zostera marina, MapMan bin assignment (PLAZA 5.0)

Identifier: 21.1.1.3
Parent bin: Cell wall organisation > cellulose > cellulose synthase complex (CSC)
Child terms with annotated genes: Cell wall organisation > cellulose > cellulose synthase complex (CSC) > CSC trafficking > regulatory protein (SHOU4) (1); Cell wall organisation > cellulose > cellulose synthase complex (CSC) > CSC trafficking > regulatory protein (PATROL1) (1)

Cell wall organisation > cellulose > cellulose synthase complex (CSC) > CSC trafficking > regulatory protein (SHOU4) (1):
- Zosma03g02140

Cell wall organisation > cellulose > cellulose synthase complex (CSC) > CSC trafficking > regulatory protein (PATROL1) (1):
Zosma03g30010
